Lipoprotein biosynthesis (N-acyl transfer) in Pedobacter westerhofensis

Class: Protein modification. Proteins placed by automatic annotation (unreviewed entries).

Member: apolipoprotein N-acyltransferase (EC 2.3.1.269). Genes: lnt (SAMN06265348_105386, A0A521DGU7)
  N-terminal S-1,2-diacyl-sn-glyceryl-L-cysteinyl-[lipoprotein] + a glycerophospholipid = N-acyl-S-1,2-diacyl-sn-glyceryl-L-cysteinyl-[lipoprotein] + a 2-acyl-sn-glycero-3-phospholipid + H(+) [RHEA:48228]
